A KEGG organism pathway
Organism: Methanohalophilus mahii (Prokaryotes > Archaea > Methanobacteriota > Methanohalophilus)
Derived from the reference map by orthology, which does not show that the pathway is active here.

Reactions:
- 5-Oxoproline => L-Glutamate. ATP + 5-Oxoproline + 2 H2O <=> ADP + Orthophosphate + L-Glutamate (R00251, EC 3.5.2.9). Catalysed by 5-oxoprolinase (ATP-hydrolysing): Mmah_0359.
- NADPH + Glutathione disulfide => NADP+ + Glutathione. 2 Glutathione + NADP+ <=> Glutathione disulfide + NADPH + H+ (R00115, EC 1.8.1.7). Catalysed by glutathione reductase (NADPH): Mmah_0399.
- L-Ornithine => Putrescine. L-Ornithine <=> Putrescine + CO2 (R00670, EC 4.1.1.17). Catalysed by ornithine decarboxylase: Mmah_1889.

Name of this pathway: Glutathione metabolism - Methanohalophilus mahii
KEGG pathway mmh00480
Class: Metabolism > Metabolism of other amino acids
